Organism: Xanthomonas oryzae pv. oryzae PXO99A, genome GCF_000019585.2 (Gammaproteobacteria); 14 of 16 orthologous groups of one pathway present.

- GltA, Citrate synthase (COG0372; EC 2.3.3.16): PXO_RS19180 (WP_011407793.1, 429 aa), PXO_RS20630 (WP_012446045.1, 384 aa)
  oxaloacetate + acetyl-CoA + H2O = citrate + CoA + H(+)
- AcnA, Aconitase A (COG1048; EC 4.2.1.3): PXO_RS08300 (WP_011259446.1, 922 aa), PXO_RS20625 (WP_011257765.1, 863 aa)
  citrate = D-threo-isocitrate
- AcnB, Aconitase B (COG1049; EC 4.2.1.3): PXO_RS08315 (WP_012444596.1, 863 aa)
  citrate = D-threo-isocitrate
- IcdM, Isocitrate dehydrogenase (COG2838; EC 1.1.1.42): PXO_RS02815 (WP_011409585.1, 743 aa)
  D-threo-isocitrate + NADP(+) = 2-oxoglutarate + CO2 + NADPH
- LeuB, Isocitrate dehydrogenase (COG0473; EC 1.1.1.42): PXO_RS19835 (WP_011257874.1, 335 aa), PXO_RS20405 (WP_011257808.1, 357 aa)
  D-threo-isocitrate + NADP(+) = 2-oxoglutarate + CO2 + NADPH
- SucA, 2-oxoglutarate dehydrogenase complex, dehydrogenase (E1) component (COG0567; EC 1.2.4.2): PXO_RS13560 (WP_012445148.1, 942 aa)
  N(6)-[(R)-lipoyl]-L-lysyl-[protein] + 2-oxoglutarate + H(+) = N(6)-[(R)-S(8)-succinyldihydrolipoyl]-L-lysyl-[protein] + CO2
- SucD, Succinyl-CoA synthetase, alpha subunit (COG0074; EC 6.2.1.5): PXO_RS06950 (WP_012444445.1, 291 aa)
  succinate + ATP + CoA = succinyl-CoA + ADP + phosphate
- SucC, Succinyl-CoA synthetase, beta subunit (COG0045; EC 6.2.1.5): PXO_RS06945 (WP_011258367.1, 389 aa)
  succinate + ATP + CoA = succinyl-CoA + ADP + phosphate
- SdhA, Succinate dehydrogenase, flavoprotein subunit (COG1053; EC 1.3.5.1): PXO_RS10655 (WP_012444909.1, 596 aa)
  a quinone + succinate = fumarate + a quinol
- SdhB/FrdB, Succinate dehydrogenase, Fe-S protein subunit (COG0479; EC 1.3.5.1): PXO_RS10665 (WP_011408532.1, 260 aa)
  a quinone + succinate = fumarate + a quinol
- TtdA, Fumarate hydratase class I, N-terminal domain (COG1951; EC 4.2.1.2): PXO_RS10380 (WP_011259006.1, 505 aa)
  (S)-malate = fumarate + H2O
- FumA, Fumarate hydratase class I, C-terminal domain (COG1838; EC 4.2.1.2): PXO_RS10380 (WP_011259006.1, 505 aa)
  (S)-malate = fumarate + H2O
- FumC, Fumarase hydratase, class II (COG0114; EC 4.2.1.2): PXO_RS13495 (WP_011408367.1, 467 aa)
  (S)-malate = fumarate + H2O
- Mdh, Malate dehydrogenase (COG0039; EC 1.1.1.37): PXO_RS20105 (WP_012445978.1, 328 aa)
  (S)-malate + NAD(+) = oxaloacetate + NADH + H(+)
Not found in this genome: Icd (COG0538), AllD (COG2055)

Pathway or system: TCA cycle.
